# Base excision repair - Puccinia triticina (wheat leaf rust)
KEGG pathway ptrc03410
Organism: Puccinia triticina (wheat leaf rust) (Eukaryotes > Fungi > Basidiomycetes > Pucciniomycetes)
Projected from a reference pathway through KEGG orthologs, so not all of it need apply to this organism.
Class: Genetic Information Processing > Replication and repair

Genes:
  PtA15_13A72: uncharacterized protein [K03660; EC 3.2.2.-, 4.2.99.18]
  PtA15_4A578: uncharacterized protein [K10773; EC 3.2.2.-, 4.2.99.18]
  PtA15_7A180: uncharacterized protein [K10773; EC 3.2.2.-, 4.2.99.18]
  PtA15_11A100: uncharacterized protein [K03648; EC 3.2.2.27]
  PtA15_9A415: uncharacterized protein [K03648; EC 3.2.2.27]
  PtA15_8A150: uncharacterized protein [K03575; EC 3.2.2.31]
  PtA15_3A738: uncharacterized protein [K20813; EC 3.2.2.29]
  PtA15_4A132: uncharacterized protein [K10771; EC 3.1.11.2]
  PtA15_6A439: uncharacterized protein [K08073; EC 3.1.3.32, 2.7.1.78]
  PtA15_10A1: uncharacterized protein [K10862; EC 3.1.4.-]
  PtA15_12A490: uncharacterized protein [K02332; EC 2.7.7.7]
  PtA15_11A374: uncharacterized protein [K02327; EC 2.7.7.7]
  PtA15_14A462: uncharacterized protein [K02328]
  PtA15_5A696: uncharacterized protein [K02324; EC 2.7.7.7]
  PtA15_13A112: uncharacterized protein [K02325; EC 2.7.7.7]
  PtA15_13A94: uncharacterized protein [K02326; EC 2.7.7.7]
  PtA15_8A312: uncharacterized protein [K04802]
  PtA15_7A807: uncharacterized protein [K10754]
  PtA15_5A626: uncharacterized protein [K10755]
  PtA15_7A41: uncharacterized protein [K10755]
  PtA15_14A143: uncharacterized protein [K10756]
  PtA15_4A300: uncharacterized protein [K10756]
  PtA15_7A269: uncharacterized protein [K04799; EC 3.1.-.-]
  PtA15_4A342: uncharacterized protein [K10747; EC 6.5.1.1, 6.5.1.6, 6.5.1.7]
  PtA15_9A462: uncharacterized protein [K01247; EC 3.2.2.21]
